# Glycerophospholipid metabolism - Desulfonema magnum
KEGG pathway dmm00564
Organism: Desulfonema magnum (Prokaryotes > Bacteria > Thermodesulfobacteriota > Desulfonema)
Derived from the reference map by orthology, which does not show that the pathway is active here.
Class: Metabolism > Lipid metabolism

## Phosphatidylethanolamine (PE) biosynthesis, PA => PS => PE (module M00093, complete in this genome)
Step 1: Phosphatidate => CDP-diacylglycerol. CTP + Phosphatidate <=> Diphosphate + CDP-diacylglycerol (R01799, EC 2.7.7.41). Catalysed by phosphatidate cytidylyltransferase: dnm_050030.
Step 2: CDP-diacylglycerol => Phosphatidylserine. CDP-diacylglycerol + L-Serine <=> CMP + Phosphatidylserine (R01800, EC 2.7.8.8). Catalysed by CDP-diacylglycerol---serine O-phosphatidyltransferase: pssA (dnm_006170).
Step 3: Phosphatidylserine => Phosphatidylethanolamine. Phosphatidylserine <=> Phosphatidylethanolamine + CO2 (R02055, EC 4.1.1.65). Catalysed by phosphatidylserine decarboxylase: psd (dnm_006160).

## Further reactions
* sn-Glycerol 3-phosphate <=> Glycerone phosphate. sn-Glycerol 3-phosphate + NAD+ <=> Glycerone phosphate + NADH + H+ (R00842, EC 1.1.1.94). Catalysed by glycerol-3-phosphate dehydrogenase (NAD(P)+): gpsA (dnm_096380).
* 1-Acyl-sn-glycerol 3-phosphate => Phosphatidate. Phosphatidate + CoA <=> 1-Acyl-sn-glycerol 3-phosphate + Acyl-CoA (R02241, EC 2.3.1.51). Catalysed by 1-acyl-sn-glycerol-3-phosphate acyltransferase: dnm_012420.
* Heptaprenylglycerol => Diacetylheptaprenylglycerol. Heptaprenylglycerol + 2 Acetyl-CoA <=> Diacetylheptaprenylglycerol + 2 CoA (R12701, EC 2.3.1.-). Catalysed by heptaprenylglycerol acetyltransferase: dnm_060570.
* sn-Glycerol 3-phosphate <=> Glycerone phosphate. sn-Glycerol 3-phosphate + NADP+ <=> Glycerone phosphate + NADPH + H+ (R00844, EC 1.1.1.94). Catalysed by glycerol-3-phosphate dehydrogenase (NAD(P)+): gpsA.
* sn-Glycerol 3-phosphate <=> Glycerone phosphate. sn-Glycerol 3-phosphate + FAD <=> Glycerone phosphate + FADH2 (R00848, EC 1.1.5.3). Catalysed by glycerol-3-phosphate dehydrogenase: dnm_056590.
* sn-Glycerol 3-phosphate => 1-Acyl-sn-glycerol 3-phosphate. sn-Glycerol 3-phosphate + Acyl-CoA <=> 1-Acyl-sn-glycerol 3-phosphate + CoA (R00851, EC 2.3.1.15). Catalysed by glycerol-3-phosphate O-acyltransferase: plsB (dnm_067700).
* sn-Glycerol 3-phosphate => 1-Acyl-sn-glycerol 3-phosphate. Acyl phosphate + sn-Glycerol 3-phosphate <=> 1-Acyl-sn-glycerol 3-phosphate + Orthophosphate (R12241, EC 2.3.1.275). Catalysed by acyl phosphate:glycerol-3-phosphate acyltransferase: plsY (dnm_075010).
* CDP-diacylglycerol => Phosphatidylglycerophosphate. CDP-diacylglycerol + sn-Glycerol 3-phosphate <=> CMP + Phosphatidylglycerophosphate (R01801, EC 2.7.8.5). Catalysed by CDP-diacylglycerol---glycerol-3-phosphate 3-phosphatidyltransferase: pgsA (dnm_034470).
* Phosphatidylglycerophosphate => Phosphatidylglycerol. Phosphatidylglycerophosphate + H2O <=> Phosphatidylglycerol + Orthophosphate (R02029, EC 3.1.3.27). Catalysed by phosphatidylglycerophosphatase A: dnm_080590.
* CDP-diacylglycerol + Phosphatidylglycerol => Cardiolipin. Phosphatidylglycerol + CDP-diacylglycerol <=> Cardiolipin + CMP (R02030, EC 2.7.8.41). Catalysed by cardiolipin synthase (CMP-forming): dnm_092060.

## Modules complete in this genome
* Phosphatidylethanolamine (PE) biosynthesis, PA => PS => PE (M00093)
